Pantothenate and CoA biosynthesis - Mugil cephalus (flathead mullet)
KEGG pathway mcep00770
Organism: Mugil cephalus (flathead mullet) (Eukaryotes > Animals > Fishes > other Teleostei)
Projected from a reference pathway through KEGG orthologs, so not all of it need apply to this organism.
Class: Metabolism > Metabolism of cofactors and vitamins

Coenzyme A biosynthesis, pantothenate => CoA (module M00120, complete in this genome):
1) Pantothenate => D-4'-Phosphopantothenate. ATP + Pantothenate <=> ADP + D-4'-Phosphopantothenate (R03018, EC 2.7.1.33). Catalysed by type II pantothenate kinase: pank1a (125018550), pank2 (125024085).
2) D-4'-Phosphopantothenate => (R)-4'-Phosphopantothenoyl-L-cysteine. ATP + D-4'-Phosphopantothenate + L-Cysteine <=> AMP + Diphosphate + (R)-4'-Phosphopantothenoyl-L-cysteine (R04230, EC 6.3.2.51). Catalysed by phosphopantothenate---cysteine ligase (ATP): ppcs (125006783).
3) (R)-4'-Phosphopantothenoyl-L-cysteine => Pantetheine 4'-phosphate. (R)-4'-Phosphopantothenoyl-L-cysteine <=> Pantetheine 4'-phosphate + CO2 (R03269, EC 4.1.1.36). Catalysed by phosphopantothenoylcysteine decarboxylase: ppcdc (125014802).
4) Pantetheine 4'-phosphate <=> Dephospho-CoA. ATP + Pantetheine 4'-phosphate <=> Diphosphate + Dephospho-CoA (R03035, EC 2.7.7.3). Catalysed by phosphopantetheine adenylyltransferase / dephospho-CoA kinase: coasy (125022709).
5) Dephospho-CoA => CoA. ATP + Dephospho-CoA <=> ADP + CoA (R00130, EC 2.7.1.24). Catalysed by dephospho-CoA kinase: dcakd (125022898); phosphopantetheine adenylyltransferase / dephospho-CoA kinase: coasy.

Pyrimidine degradation, uracil => beta-alanine, thymine => 3-aminoisobutanoate (module M00046, complete in this genome):
1) Uracil <=> 5,6-Dihydrouracil. 5,6-Dihydrouracil + NADP+ <=> Uracil + NADPH + H+ (R00978, EC 1.3.1.2). Catalysed by dihydropyrimidine dehydrogenase (NADP+): dpydb (125010506).
2) 5,6-Dihydrouracil => 3-Ureidopropionate. 5,6-Dihydrouracil + H2O <=> 3-Ureidopropionate (R02269, EC 3.5.2.2). Catalysed by dihydropyrimidinase: dpys (125016808).
3) 3-Ureidopropionate => beta-Alanine. 3-Ureidopropionate + H2O <=> beta-Alanine + CO2 + Ammonia (R00905, EC 3.5.1.6). Catalysed by beta-ureidopropionase: upb1 (125012507).
4) New starting compound: Thymine => (R)-5,6-Dihydrothymine. (R)-5,6-Dihydrothymine + NADP+ <=> Thymine + NADPH + H+ (R01415, EC 1.3.1.2). Catalysed by dihydropyrimidine dehydrogenase (NADP+): dpydb.
5) (R)-5,6-Dihydrothymine => (R)-3-Ureidoisobutyrate. (R)-5,6-Dihydrothymine + H2O <=> (R)-3-Ureidoisobutyrate (R03055, EC 3.5.2.2). Catalysed by dihydropyrimidinase: dpys.
6) (R)-3-Ureidoisobutyrate => (R)-3-Amino-2-methylpropanoate. (R)-3-Ureidoisobutyrate + H2O <=> (R)-3-Amino-2-methylpropanoate + CO2 + Ammonia (R04666, EC 3.5.1.6). Catalysed by beta-ureidopropionase: upb1.

Further reactions:
- L-Valine <=> 3-Methyl-2-oxobutanoic acid. L-Valine + 2-Oxoglutarate <=> 3-Methyl-2-oxobutanoic acid + L-Glutamate (R01214, EC 2.6.1.42). Catalysed by branched-chain amino acid aminotransferase: 124998265, bcat1 (124999977).
- L-Aspartate => beta-Alanine. L-Aspartate <=> beta-Alanine + CO2 (R00489, EC 4.1.1.11). Catalysed by sulfinoalanine decarboxylase / aspartate 1-decarboxylase: csad (124997558), 125015777, 125015850.
- 3-Aminopropanal => beta-Alanine. 3-Aminopropanal + NAD+ + H2O <=> beta-Alanine + NADH + H+ (R00904, EC 1.2.1.3). Catalysed by aldehyde dehydrogenase (NAD+): aldh16a1 (124997597), 125013531, 125014106, 125016696, 125021607.
- Pantetheine 4'-phosphate <=> Dephospho-CoA. Dephospho-CoA + H2O <=> Pantetheine 4'-phosphate + AMP (R03036, EC 3.6.1.9). Catalysed by ectonucleotide pyrophosphatase/phosphodiesterase family member 1/3: enpp1 (124999438), 125019750.
- CoA + Apo-[acyl-carrier protein] => Acyl-carrier protein + Adenosine 3',5'-bisphosphate. CoA + Apo-[acyl-carrier protein] <=> Adenosine 3',5'-bisphosphate + Acyl-carrier protein (R01625, EC 2.7.8.-). Catalysed by 4'-phosphopantetheinyl transferase: aasdhppt (125014095).
- Pantetheine => Pantetheine 4'-phosphate. ATP + Pantetheine <=> ADP + Pantetheine 4'-phosphate (R02971, EC 2.7.1.33). Catalysed by type II pantothenate kinase: pank1a, pank2.
- N-((R)-Pantothenoyl)-L-cysteine => (R)-4'-Phosphopantothenoyl-L-cysteine. ATP + N-((R)-Pantothenoyl)-L-cysteine <=> ADP + (R)-4'-Phosphopantothenoyl-L-cysteine (R04391, EC 2.7.1.33). Catalysed by type II pantothenate kinase: pank1a, pank2.

Compounds on the reference map, across all species:
CoA; Pyruvate; L-Aspartate; Adenosine 3',5'-bisphosphate; L-Cysteine; beta-Alanine; Uracil; 3-Methyl-2-oxobutanoic acid; L-Valine; Acyl-carrier protein; 5,6-Dihydrouracil; (R)-Pantoate; Spermine; Pantetheine; Pantothenate; Dephospho-CoA; 2-Dehydropantoate; (R)-4-Dehydropantoate; (R)-3,3-Dimethylmalate; Pantetheine 4'-phosphate; 3-Ureidopropionate; D-4'-Phosphopantothenate; Apo-[acyl-carrier protein]; N-((R)-Pantothenoyl)-L-cysteine; (R)-2,3-Dihydroxy-3-methylbutanoate; (R)-4'-Phosphopantothenoyl-L-cysteine; 3-Aminopropanal; Pantothenol; (S)-2-Acetolactate; (R)-4-Phosphopantoate

Modules complete in this genome:
- Pyrimidine degradation, uracil => beta-alanine, thymine => 3-aminoisobutanoate (M00046)
- Coenzyme A biosynthesis, pantothenate => CoA (M00120)

Related pathways:
- Glycolysis / Gluconeogenesis; Pyrimidine metabolism; Alanine, aspartate and glutamate metabolism; Cysteine and methionine metabolism; Arginine and proline metabolism; beta-Alanine metabolism; Propanoate metabolism
